Glyoxylate cycle in Microbispora cellulosiformans

Class: Carbohydrate metabolism. Proteins placed by automatic annotation (unreviewed entries).

Sub-pathway: (S)-malate from isocitrate
Step 2 of 2: malate synthase (EC 2.3.3.9). Genes: F5972_26625 (A0A5J5JWS0)
  glyoxylate + acetyl-CoA + H2O = (S)-malate + CoA + H(+) [RHEA:18181]
